L-homomethionine biosynthesis

Organism: Zea mays CML52
Source: MaizeGDB_E2P2_CML52 E2P2 pathway table (computationally predicted pathway/genome database)

Steps:
1. L-methionine + a 2-oxo carboxylate <=> 4-(methylsulfanyl)-2-oxobutanoate + a proteinogenic amino acid (EC 2.6.1.88; R15-RXN)
   no enzyme is linked to this step in the database
2. 4-(methylsulfanyl)-2-oxobutanoate + acetyl-CoA + H2O => H+ + 2-(2'-methylthio)ethylmalate + coenzyme A (EC 2.3.3.c; RXN-2202)
   enzyme: enzyme, encoded by Zm00019ab285460
3. 2-(2'-methylthio)ethylmalate <=> 2-(2'-methylthio)ethylmaleate + H2O (RXN-18182)
   no enzyme is linked to this step in the database
4. 2-(2'-methylthio)ethylmaleate + H2O <=> 3-(2'-methylthio)ethylmalate (RXN-18183)
   no enzyme is linked to this step in the database
5. 3-(2'-methylthio)ethylmalate + NAD+ => 2-[2-(methylthio)ethyl]-3-oxobutanedioate + NADH + H+ (EC 1.1.1; RXN-2204)
   no enzyme is linked to this step in the database
6. 2-[2-(methylthio)ethyl]-3-oxobutanedioate + H+ => 5-(methylthio)-2-oxopentanoate + CO2 (RXN-18198; spontaneous)
7. 5-(methylthio)-2-oxopentanoate + a proteinogenic amino acid <=> L-homomethionine + a 2-oxo carboxylate (EC 2.6.1; RXN-2205)
   no enzyme is linked to this step in the database

Genes (1): Zm00019ab285460

Identifier: PWY-1186
Synonyms: L-methionine chain elongation pathway; methionine chain elongation pathway
Pathway class: Other Amino Acid Biosynthesis
Linked pathways: L-homomethionine -> aliphatic glucosinolate biosynthesis, side chain elongation cycle -> glucosinolate biosynthesis from homomethionine
Evidence in the reference record: experimental
References: PMID 11706188, 12049923, 17056707

Summary (from the reference record of this pathway):
Homomethionine is a non-protein amino acid. Homomethionine is synthesized from methionine via chain elongation. Transamination of methionine first forms a 2-oxo acid. The 2-oxo acid is then extended by one methyl group by a condensation reaction, an isomerization reaction, and a oxidative decarboxylation reaction. The newly formed 2-oxo acid can be transaminated to homomethionine or undergo further cycles of condensation, isomerization and oxidative decarboxylation to form di, tri, tetra, penta, and hexahomomethionines. Mono, di, tri, tetra, penta, and hexahomomethionines are precursors for aliphatic glucosinolates biosynthesis in Arabidopsis. The cytosolic recycled methionine (S-adenosyl-L-methionine cycle II), not the plastid-located de novo synthesized methionine, is believed to be the substrate for methionine chain elongation and glucosinolate biosynthesis [PMID 17056707]. First, the first enzyme in the chain elongation pathway, methionine-oxo-acid transaminase (AT-BCAT4), is cytosolic. Second, the gene expressions of AT-BCAT4 and the two cytosolic methionine synthase, involved in the SAM cycle, are strongly co-regulated.
